Receptor: PRLHR
Organism: Ovis aries

Ligands in cell-cell communication lists:
- NPY (Pro-neuropeptide Y): listed by ConnectomeDB2025; inferred from the human pair; PMID 15885496
- PRLH (Prolactin-releasing peptide): listed by ConnectomeDB2025; inferred from the human pair; PMID 11030716, 9607765